EMBL GEMs Waddlia chondrophila WSU 86 1044: Alanine and Aspartate Metabolism
Organism: Waddlia chondrophila WSU 86 1044
4 reactions and 5 genes.
The model file names no subsystems; reactions are grouped by the subsystem or pathway that their identifiers have in BiGG, VMH, KEGG or MetaCyc, so a group may be only a fragment of its pathway.

1. Alanine racemase, EC 5.1.1.1
   L-Alanine ⇌ D-Alanine  (cytosol)
   Genes: WP_013181765.1

2. Aspartate semialdehyde dehydrogenase  irreversible, EC 1.2.1.11
   4-Phospho-L-aspartate + H+ + NADPH → L-Aspartate 4-semialdehyde + NADP+ + Phosphate  (cytosol)
   Genes: WP_013182047.1

3. Asparagine synthase (glutamine-hydrolysing), EC 6.3.5.4
   L-Aspartate + ATP + L-Glutamine + H2O → AMP + L-Asparagine + L-Glutamate + H+ + Diphosphate  (cytosol)
   Genes: WP_013182010.1 or WP_013182287.1

4. Aspartate transaminase, EC 2.6.1.1
   2-Oxoglutarate + L-Aspartate ⇌ L-Glutamate + Oxaloacetate  (cytosol)
   Genes: WP_013181182.1